MapMan bin: Multi-process regulation > UPR (Unfolded Protein Response) signalling
Species: Lupinus albus
Database: MapMan bin assignment (PLAZA 5.0)
Identifier: 27.11
Parent bin: Multi-process regulation
Child terms with annotated genes: Multi-process regulation > UPR (Unfolded Protein Response) signalling > IRE1-bZIP60 pathway (13); Multi-process regulation > UPR (Unfolded Protein Response) signalling > S1P/S2P-bZIP17/28 pathway (7)

Multi-process regulation > UPR (Unfolded Protein Response) signalling > IRE1-bZIP60 pathway (13):
Lalb_Chr14g0365581, Lalb_Chr19g0129191, Lalb_Chr15g0077681, Lalb_Chr12g0200601, Lalb_Chr15g0089081, Lalb_Chr06g0167421, Lalb_Chr02g0147701, Lalb_Chr05g0229591, Lalb_Chr02g0147711, Lalb_Chr13g0298691, Lalb_Chr21g0310181, Lalb_Chr18g0046121, Lalb_Chr18g0055451

Multi-process regulation > UPR (Unfolded Protein Response) signalling > S1P/S2P-bZIP17/28 pathway (7):
Lalb_Chr01g0000291, Lalb_Chr09g0331191, Lalb_Chr09g0334571, Lalb_Chr14g0365581, Lalb_Chr19g0140361, Lalb_Chr22g0357801, Lalb_Chr24g0400521
